EMBL GEMs Actinomadura madurae DSM 43067: Murein Biosynthesis
Organism: Actinomadura madurae DSM 43067
10 reactions and 6 genes.
The model file names no subsystems; reactions are grouped by the subsystem or pathway that their identifiers have in BiGG, VMH, KEGG or MetaCyc, so a group may be only a fragment of its pathway.

1. Murein D,D-carboxypeptidase (murein5p3p) (periplasm), EC 3.4.16.4
   H2O + Two linked disacharide pentapeptide and tripeptide murein units (uncrosslinked, middle of chain) -> D-Alanine + Two linked disacharide tetrapeptide and tripeptide murein units (uncrosslinked, middle of chain)  (periplasm)
   Genes: WP_075021338.1 or WP_075023996.1

2. Murein polymerizing transglycosylase
   2 Undecaprenyl-diphospho-N-acetylmuramoyl-(N-acetylglucosamine)-L-ala-D-glu-meso-2,6-diaminopimeloyl-D-ala-D-ala [cytosol] -> 2 H+ [cytosol] + 2 Undecaprenyl diphosphate [cytosol] + Two linked disacharide pentapeptide murein units (uncrosslinked, middle of chain) [periplasm]
   Genes: WP_021591500.1 or WP_083597227.1

3. Murein crosslinking transpeptidase 1A:(A2pm->D-ala) (periplasm)
   Two linked disacharide pentapeptide murein units (uncrosslinked, middle of chain) -> D-Alanine + Two disacharide linked murein units, pentapeptide crosslinked tetrapeptide (A2pm->D-ala) (middle of chain)  (periplasm)
   Genes: mrdA [WP_021598069_1] or WP_075024576.1

4. Murein D,D-carboxypeptidase (murein5px4p) (periplasm), EC 3.4.16.4
   H2O + Two disacharide linked murein units, pentapeptide crosslinked tetrapeptide (A2pm->D-ala) (middle of chain) -> D-Alanine + Two disacharide linked murein units, tetrapeptide corsslinked tetrapeptide (A2pm->D-ala) (middle of chain)  (periplasm)
   Genes: WP_075021338.1 or WP_075023996.1

5. Murein crosslinking transpeptidase 1B:(A2pm->A2pm) (periplasm)
   Two linked disacharide pentapeptide murein units (uncrosslinked, middle of chain) -> D-Alanyl-D-alanine + Two disacharide linked murein units, pentapeptide corsslinked tripeptide (A2pm->A2pm) (middle of chain)  (periplasm)
   Genes: mrdA [WP_021598069_1]

6. Murein D,D-carboxypeptidase (murein5p5p) (periplasm), EC 3.4.16.4
   H2O + Two linked disacharide pentapeptide murein units (uncrosslinked, middle of chain) -> D-Alanine + Two linked disacharide pentapeptide and tetrapeptide murein units (uncrosslinked, middle of chain)  (periplasm)
   Genes: WP_075021338.1 or WP_075023996.1

7. Murein D,D-carboxypeptidase (murein5p4p) (periplasm), EC 3.4.16.4
   H2O + Two linked disacharide pentapeptide and tetrapeptide murein units (uncrosslinked, middle of chain) -> D-Alanine + Two linked disacharide tetrapeptide murein units (uncrosslinked, middle of chain)  (periplasm)
   Genes: WP_075021338.1 or WP_075023996.1

8. Murein polymerizing transglycosylase 2 (three linked units)
   Undecaprenyl-diphospho-N-acetylmuramoyl-(N-acetylglucosamine)-L-ala-D-glu-meso-2,6-diaminopimeloyl-D-ala-D-ala [cytosol] + Two linked disacharide pentapeptide murein units (uncrosslinked, middle of chain) [periplasm] -> H+ [cytosol] + Undecaprenyl diphosphate [cytosol] + Three linked disacharide pentapeptide murein units (uncrosslinked, middle of chain) [periplasm]

9. Murein crosslinking transpeptidase 1A:(A2pm->D-ala) (periplasm)
   Three linked disacharide pentapeptide murein units (uncrosslinked, middle of chain) -> 2 D-Alanine + Three disacharide linked murein units (pentapeptide crosslinked tetrapeptide (A2pm->D-ala) tetrapeptide corsslinked tetrapeptide (A2pm->D-ala)) (middle of chain)  (periplasm)
   Genes: mrdA [WP_021598069_1] or WP_075024576.1

10. Murein D,D-carboxypeptidase (murein5px4px4p) (periplasm), EC 3.4.16.4
   H2O + Three disacharide linked murein units (pentapeptide crosslinked tetrapeptide (A2pm->D-ala) tetrapeptide corsslinked tetrapeptide (A2pm->D-ala)) (middle of chain) -> D-Alanine + Three disacharide linked murein units (tetrapeptide crosslinked tetrapeptide (A2pm->D-ala) & tetrapeptide corsslinked tetrapeptide (A2pm->D-ala)) (middle of chain)  (periplasm)
   Genes: WP_075021338.1 or WP_075023996.1